# Multi-process regulation > RAM (Regulation of Ace2 and Morphogenesis) signalling > NDR-activator component (MOB1/2)

Organism: Lotus japonicus
Source: MapMan bin assignment (PLAZA 5.0)

Genes assigned to this bin (3):
- Lj2g0013545
- Lj4g0020647
- Lj6g0001563

Identifier: 27.12.2
Parent bin: Multi-process regulation > RAM (Regulation of Ace2 and Morphogenesis) signalling
